# RNA polymerase - Cellulosimicrobium cellulans
KEGG pathway cceu03020
Organism: Cellulosimicrobium cellulans (Prokaryotes > Bacteria > Actinomycetota > Cellulosimicrobium)
The steps and any description are KEGG's general ones. This genome's genes are matched to them by orthology.
Class: Genetic Information Processing > Transcription

[Genes]
- CBR64_13450: DNA-directed RNA polymerase subunit beta [K03043; EC 2.7.7.6]
- CBR64_13455: DNA-directed RNA polymerase subunit beta' [K03046; EC 2.7.7.6]
- CBR64_13620: DNA-directed RNA polymerase subunit alpha [K03040; EC 2.7.7.6]
- CBR64_18265: DNA-directed RNA polymerase subunit omega [K03060; EC 2.7.7.6]
